Organism: Oryza sativa ssp. indica
Source: MapMan bin assignment (PLAZA 5.0)

Genes assigned to this bin (1):
- OsR498G0613055400.01

MapMan bin: RNA biosynthesis > RNA polymerase II-dependent transcription > transcription co-activation > TFIId complex > component HAF/TAF1
Identifier: 15.3.4.2.2
Parent bin: RNA biosynthesis > RNA polymerase II-dependent transcription > transcription co-activation > TFIId complex
